Dimethylallyl diphosphate biosynthesis in Coprinellus micaceus

Class: Isoprenoid biosynthesis. Proteins placed by automatic annotation (unreviewed entries).

Sub-pathway: dimethylallyl diphosphate from isopentenyl diphosphate
Step 1 of 1: isopentenyl-diphosphate Delta-isomerase (EC 5.3.3.2). Genes: FA13DRAFT_1728856 (A0A4Y7TLK3)
  isopentenyl diphosphate = dimethylallyl diphosphate [RHEA:23284]
